L-tryptophan biosynthesis in Isoptericola variabilis 225

Class: Amino-acid biosynthesis. Proteins placed by automatic annotation (unreviewed entries).

Sub-pathway: L-tryptophan from chorismate
Step 1 of 5: anthranilate synthase (EC 4.1.3.27). Genes: trpE (Isova_1457, F6FTU2)
  chorismate + L-glutamine = anthranilate + pyruvate + L-glutamate + H(+) [RHEA:21732]
Step 2 of 5: anthranilate phosphoribosyltransferase (EC 2.4.2.18). Genes: trpD (Isova_1821, F6FWJ3)
  N-(5-phospho-beta-D-ribosyl)anthranilate + diphosphate = 5-phospho-alpha-D-ribose 1-diphosphate + anthranilate [RHEA:11768]
Step 4 of 5: indole-3-glycerol-phosphate synthase (EC 4.1.1.48). Genes: trpC (Isova_1460, F6FTU4)
  1-(2-carboxyphenylamino)-1-deoxy-D-ribulose 5-phosphate + H(+) = (1S,2R)-1-C-(indol-3-yl)glycerol 3-phosphate + CO2 + H2O [RHEA:23476]
Step 5 of 5: tryptophan synthase (EC 4.2.1.20). Genes: trpB (Isova_1461, F6FU94), trpA (Isova_1462, F6FU95)
  (1S,2R)-1-C-(indol-3-yl)glycerol 3-phosphate + L-serine = D-glyceraldehyde 3-phosphate + L-tryptophan + H2O [RHEA:10532]
